Flp/Tad pili in Acaryochloris marina MBIC11017

Genome GCF_000018105.1 (Cyanobacteriota); 1 of 12 orthologous groups present.

- TadD, Flp/Tad pilus assembly pilotin TadD, contains TPR repeats (COG5010): AM1_RS12390 (WP_012163186.1, 1685 aa), AM1_RS14645 (WP_012163627.1, 418 aa), AM1_RS17165 (WP_012164145.1, 665 aa), AM1_RS25410 (WP_012165787.1, 374 aa), AM1_RS31605 (WP_083776839.1, 570 aa)
Not found in this genome: CpaA (COG4960), CpaB (COG3745), CpaC (COG4964), CpaE (COG4963), CpaF (COG4962), Flp (COG3847), RcpB (COG6008), TadB (COG4965), TadC (COG2064), TadE (COG4961), TadF (COG6007)
